A KEGG organism pathway
Organism: Chloracidobacterium validum (Prokaryotes > Bacteria > Acidobacteriota > Chloracidobacterium)
Derived from the reference map by orthology, which does not show that the pathway is active here.

[Reaction sequence 1]
1) GTP => Formamidopyrimidine nucleoside triphosphate. GTP + H2O <=> Formamidopyrimidine nucleoside triphosphate (R00428, EC 3.5.4.16). Catalysed by GTP cyclohydrolase IA: J8C06_00045.
2) Formamidopyrimidine nucleoside triphosphate => 2,5-Diaminopyrimidine nucleoside triphosphate. Formamidopyrimidine nucleoside triphosphate + H2O <=> 2,5-Diaminopyrimidine nucleoside triphosphate + Formate (R05046, EC 3.5.4.16). Catalysed by GTP cyclohydrolase IA: J8C06_00045.
3) 2,5-Diaminopyrimidine nucleoside triphosphate <=> 2,5-Diamino-6-(5'-triphosphoryl-3',4'-trihydroxy-2'-oxopentyl)-amino-4-oxopyrimidine (R05048, EC 3.5.4.16). Catalysed by GTP cyclohydrolase IA: J8C06_00045.
4) 2,5-Diamino-6-(5'-triphosphoryl-3',4'-trihydroxy-2'-oxopentyl)-amino-4-oxopyrimidine => 7,8-Dihydroneopterin 3'-triphosphate. 7,8-Dihydroneopterin 3'-triphosphate + H2O <=> 2,5-Diamino-6-(5'-triphosphoryl-3',4'-trihydroxy-2'-oxopentyl)-amino-4-oxopyrimidine (R04639, EC 3.5.4.16). Catalysed by GTP cyclohydrolase IA: J8C06_00045.
5) 7,8-Dihydroneopterin 3'-triphosphate => 6-Carboxy-5,6,7,8-tetrahydropterin. 7,8-Dihydroneopterin 3'-triphosphate + H2O <=> 6-Carboxy-5,6,7,8-tetrahydropterin + Acetaldehyde + Triphosphate (R09959, EC 4.1.2.50). Catalysed by 6-pyruvoyltetrahydropterin/6-carboxytetrahydropterin synthase: queD (J8C06_04015), J8C06_10275.
6) 6-Carboxy-5,6,7,8-tetrahydropterin => 7-Carboxy-7-carbaguanine. 6-Carboxy-5,6,7,8-tetrahydropterin <=> 7-Carboxy-7-carbaguanine + Ammonia (R10002, EC 4.3.99.3). Catalysed by 7-carboxy-7-deazaguanine synthase: J8C06_00505.
7) 7-Carboxy-7-carbaguanine => 7-Cyano-7-carbaguanine. 2 ATP + Ammonia + 7-Carboxy-7-carbaguanine <=> 2 AMP + 2 Diphosphate + 7-Cyano-7-carbaguanine (R09978, EC 6.3.4.20). Catalysed by 7-cyano-7-deazaguanine synthase: queC (J8C06_11490).
8) 7-Cyano-7-carbaguanine => 7-Aminomethyl-7-carbaguanine. 7-Aminomethyl-7-carbaguanine + 2 NADP+ <=> 7-Cyano-7-carbaguanine + 2 NADPH + 2 H+ (R07605, EC 1.7.1.13). Catalysed by 7-cyano-7-deazaguanine reductase: queF (J8C06_14400).

[Reaction sequence 2]
1) GTP => (8S)-3',8-Cyclo-7,8-dihydroguanosine 5'-triphosphate. GTP + S-Adenosyl-L-methionine + Reduced acceptor <=> (8S)-3',8-Cyclo-7,8-dihydroguanosine 5'-triphosphate + 5'-Deoxyadenosine + L-Methionine + Acceptor (R09394, EC 4.1.99.22). Catalysed by GTP 3',8-cyclase: moaA (J8C06_12320).
2) (8S)-3',8-Cyclo-7,8-dihydroguanosine 5'-triphosphate => Precursor Z. (8S)-3',8-Cyclo-7,8-dihydroguanosine 5'-triphosphate + H2O <=> Precursor Z + Diphosphate (R11372, EC 4.6.1.17). Catalysed by cyclic pyranopterin monophosphate synthase: moaC (J8C06_02920).
3) Precursor Z => Molybdopterin. Precursor Z + 2 Thiocarboxy-[sulfur-carrier protein] <=> Molybdopterin + 2 Sulfur-carrier protein (R09395, EC 2.8.1.12). Catalysed by molybdopterin synthase catalytic subunit: J8C06_07405.
4) Molybdopterin => Adenylated molybdopterin. ATP + Molybdopterin <=> Diphosphate + Adenylated molybdopterin (R09726, EC 2.7.7.75). Catalysed by molybdopterin adenylyltransferase: mog (J8C06_11565).
5) Adenylated molybdopterin => Molybdoenzyme molybdenum cofactor. Adenylated molybdopterin + Molybdate <=> Molybdoenzyme molybdenum cofactor + AMP + H2O (R09735, EC 2.10.1.1). Catalysed by molybdopterin molybdotransferase: J8C06_05220.

[Reaction sequence 3 (genes listed for only part of it)]
1) GTP => Formamidopyrimidine nucleoside triphosphate. Reaction R00428 (J8C06_00045), as in step 1 of reaction sequence 1.
2) Formamidopyrimidine nucleoside triphosphate => 2,5-Diaminopyrimidine nucleoside triphosphate. Reaction R05046 (J8C06_00045), as in step 2 of reaction sequence 1.
3) 2,5-Diaminopyrimidine nucleoside triphosphate => 2,5-Diamino-6-(5'-triphosphoryl-3',4'-trihydroxy-2'-oxopentyl)-amino-4-oxopyrimidine. Reaction R05048 (J8C06_00045), as in step 3 of reaction sequence 1.
4) 2,5-Diamino-6-(5'-triphosphoryl-3',4'-trihydroxy-2'-oxopentyl)-amino-4-oxopyrimidine => 7,8-Dihydroneopterin 3'-triphosphate. Reaction R04639 (J8C06_00045), as in step 4 of reaction sequence 1.
5) 7,8-Dihydroneopterin 3'-triphosphate => Dihydroneopterin phosphate. Reaction R04638. No gene is listed for this step.
6) Dihydroneopterin phosphate => 7,8-Dihydroneopterin. Reaction R04621. No gene is listed for this step.
Alternative to steps 5-6: 7,8-Dihydroneopterin 3'-triphosphate => 7,8-Dihydroneopterin. 7,8-Dihydroneopterin 3'-triphosphate + 3 H2O <=> 7,8-Dihydroneopterin + 3 Orthophosphate (R04620, EC 3.1.3.1). Catalysed by alkaline phosphatase D: J8C06_03930.
7) 7,8-Dihydroneopterin => 6-(Hydroxymethyl)-7,8-dihydropterin. Reaction R03504. No gene is listed for this step.
8) 6-(Hydroxymethyl)-7,8-dihydropterin => 6-Hydroxymethyl-7,8-dihydropterin diphosphate. ATP + 6-(Hydroxymethyl)-7,8-dihydropterin <=> AMP + 6-Hydroxymethyl-7,8-dihydropterin diphosphate (R03503, EC 2.7.6.3). Catalysed by 2-amino-4-hydroxy-6-hydroxymethyldihydropteridine diphosphokinase: folK (J8C06_07130).
9) From the product of step 7: 6-(Hydroxymethyl)-7,8-dihydropterin => Dihydropteroate. 6-(Hydroxymethyl)-7,8-dihydropterin + 4-Aminobenzoate <=> Dihydropteroate + H2O (R03066, EC 2.5.1.15). Catalysed by dihydropteroate synthase: folP (J8C06_08980).
10) From the product of step 8: 6-Hydroxymethyl-7,8-dihydropterin diphosphate => Dihydropteroate. 6-Hydroxymethyl-7,8-dihydropterin diphosphate + 4-Aminobenzoate <=> Diphosphate + Dihydropteroate (R03067, EC 2.5.1.15). Catalysed by dihydropteroate synthase: folP.
11) Dihydropteroate => Dihydrofolate. ATP + Dihydropteroate + L-Glutamate <=> ADP + Orthophosphate + Dihydrofolate (R02237, EC 6.3.2.12, 6.3.2.17). Catalysed by dihydrofolate synthase / folylpolyglutamate synthase: J8C06_03020.
12) Dihydrofolate <=> Tetrahydrofolate. Reaction R00936 or R00939. No gene is listed for this step.

[Further reactions]
GTP => 2,5-Diamino-6-(5-phospho-D-ribosylamino)pyrimidin-4(3H)-one. GTP + 4 H2O <=> Formate + 2,5-Diamino-6-(5-phospho-D-ribosylamino)pyrimidin-4(3H)-one + 2 Orthophosphate (R00425, EC 3.5.4.25). Catalysed by GTP cyclohydrolase II: ribA (J8C06_11215); 3,4-dihydroxy 2-butanone 4-phosphate synthase / GTP cyclohydrolase II: ribB (J8C06_02135).
7,8-Dihydroneopterin 3'-triphosphate => 6-Pyruvoyltetrahydropterin. 7,8-Dihydroneopterin 3'-triphosphate <=> 6-Pyruvoyltetrahydropterin + Triphosphate (R04286, EC 4.2.3.12). Catalysed by 6-pyruvoyltetrahydropterin/6-carboxytetrahydropterin synthase: queD, J8C06_10275.
Tetrahydrofolate <=> THF-L-glutamate. ATP + Tetrahydrofolate + L-Glutamate <=> ADP + Orthophosphate + THF-L-glutamate (R00942, EC 6.3.2.17). Catalysed by dihydrofolate synthase / folylpolyglutamate synthase: J8C06_03020.
Tetrahydrobiopterin => 4a-Hydroxytetrahydrobiopterin. L-Phenylalanine + Tetrahydrobiopterin + Oxygen <=> L-Tyrosine + 4a-Hydroxytetrahydrobiopterin (R07211, EC 1.14.16.1). Catalysed by phenylalanine-4-hydroxylase: J8C06_03900.
4a-Hydroxytetrahydrobiopterin => Dihydrobiopterin. 4a-Hydroxytetrahydrobiopterin <=> Dihydrobiopterin + H2O (R04734, EC 4.2.1.96). Catalysed by 4a-hydroxytetrahydrobiopterin dehydratase: J8C06_01970.
Molybdoenzyme molybdenum cofactor => Guanylyl molybdenum cofactor. Molybdoenzyme molybdenum cofactor + GTP <=> Guanylyl molybdenum cofactor + Diphosphate (R11581, EC 2.7.7.77). Catalysed by molybdenum cofactor guanylyltransferase: J8C06_05620.
Molybdoenzyme molybdenum cofactor => Cytidylyl molybdenum cofactor. Molybdoenzyme molybdenum cofactor + CTP <=> Cytidylyl molybdenum cofactor + Diphosphate (R11582, EC 2.7.7.76). Catalysed by molybdenum cofactor cytidylyltransferase: J8C06_14040.
THF-polyglutamate <=> THF-polyglutamate. ATP + THF-polyglutamate(n) + L-Glutamate <=> ADP + Orthophosphate + THF-polyglutamate(n+1) (R04241, EC 6.3.2.17). Catalysed by dihydrofolate synthase / folylpolyglutamate synthase: J8C06_03020.

This pathway is Folate biosynthesis - Chloracidobacterium validum.
KEGG pathway cvl00790
Class: Metabolism > Metabolism of cofactors and vitamins

[Modules complete in this genome]
Molybdenum cofactor biosynthesis, GTP => molybdenum cofactor (M00880)
PreQ1 biosynthesis, GTP => 7-Aminomethyl-7-deazaguanine (M00988)
